Beta-alanine biosynthesis in Periophthalmus magnuspinnatus

Class: Amino-acid biosynthesis. Proteins placed by automatic annotation (unreviewed entries).

Member: dihydropyrimidine dehydrogenase (NADP(+)) (EC 1.3.1.2). Genes: ENSPMGG00000018556.1 (A0A3B4B1Q1)
  5,6-dihydrouracil + NADP(+) = uracil + NADPH + H(+) [RHEA:18093]
  5,6-dihydrothymine + NADP(+) = thymine + NADPH + H(+) [RHEA:58284]
